IMP biosynthesis via de novo pathway in Eisenbergiella porci

Class: Purine metabolism. Proteins placed by automatic annotation (unreviewed entries).

Sub-pathway: N(1)-(5-phospho-D-ribosyl)glycinamide from 5-phospho-alpha-D-ribose 1-diphosphate
Step 1 of 2: amidophosphoribosyltransferase (EC 2.4.2.14). Genes: FYJ45_13305 (A0A6N7W3W7), purF (FYJ45_03230, A0A6N7WA89)
  5-phospho-beta-D-ribosylamine + L-glutamate + diphosphate = 5-phospho-alpha-D-ribose 1-diphosphate + L-glutamine + H2O [RHEA:14905]
Step 2 of 2: phosphoribosylamine--glycine ligase (EC 6.3.4.13). Genes: purD (FYJ45_02200, A0A6N7WCI4)
  5-phospho-beta-D-ribosylamine + glycine + ATP = N(1)-(5-phospho-beta-D-ribosyl)glycinamide + ADP + phosphate + H(+) [RHEA:17453]

Sub-pathway: N(2)-formyl-N(1)-(5-phospho-D-ribosyl)glycinamide from N(1)-(5-phospho-D-ribosyl)glycinamide (10-formyl THF route)
Step 1 of 1: phosphoribosylglycinamide formyltransferase 1 (EC 2.1.2.2). Genes: purN (FYJ45_02195, A0A6N7W9P0)
  N(1)-(5-phospho-beta-D-ribosyl)glycinamide + (6R)-10-formyltetrahydrofolate = N(2)-formyl-N(1)-(5-phospho-beta-D-ribosyl)glycinamide + (6S)-5,6,7,8-tetrahydrofolate + H(+) [RHEA:15053]

Sub-pathway: 5-amino-1-(5-phospho-D-ribosyl)imidazole from N(2)-formyl-N(1)-(5-phospho-D-ribosyl)glycinamide
Step 2 of 2: phosphoribosylformylglycinamidine cyclo-ligase (EC 6.3.3.1). Genes: purM (FYJ45_02190, A0A6N7VVY5), FYJ45_27670 (A0A6N7W9A4)
  2-formamido-N(1)-(5-O-phospho-beta-D-ribosyl)acetamidine + ATP = 5-amino-1-(5-phospho-beta-D-ribosyl)imidazole + ADP + phosphate + H(+) [RHEA:23032]

Sub-pathway: 5-amino-1-(5-phospho-D-ribosyl)imidazole-4-carboxylate from 5-amino-1-(5-phospho-D-ribosyl)imidazole (N5-CAIR route)
Step 2 of 2: 5-(carboxyamino)imidazole ribonucleotide mutase (EC 5.4.99.18). Genes: purE (FYJ45_02185, A0A6N7WBS8)
  5-carboxyamino-1-(5-phospho-D-ribosyl)imidazole + H(+) = 5-amino-1-(5-phospho-D-ribosyl)imidazole-4-carboxylate [RHEA:13193]

Sub-pathway: 5-amino-1-(5-phospho-D-ribosyl)imidazole-4-carboxamide from 5-amino-1-(5-phospho-D-ribosyl)imidazole-4-carboxylate
Step 1 of 2: phosphoribosylaminoimidazolesuccinocarboxamide synthase (EC 6.3.2.6). Genes: purC (FYJ45_03255, A0A6N7VYR5), purC (FYJ45_05890, A0A6N7VZZ6)
  5-amino-1-(5-phospho-D-ribosyl)imidazole-4-carboxylate + L-aspartate + ATP = (2S)-2-[5-amino-1-(5-phospho-beta-D-ribosyl)imidazole-4-carboxamido]succinate + ADP + phosphate + 2 H(+) [RHEA:22628]
Step 2 of 2: adenylosuccinate lyase (EC 4.3.2.2). Genes: FYJ45_21235 (A0A6N7WJK7)
  (2S)-2-[5-amino-1-(5-phospho-beta-D-ribosyl)imidazole-4-carboxamido]succinate = 5-amino-1-(5-phospho-beta-D-ribosyl)imidazole-4-carboxamide + fumarate [RHEA:23920]
  N(6)-(1,2-dicarboxyethyl)-AMP = fumarate + AMP [RHEA:16853]
